Pathway: Folate biosynthesis - Anoplophora glabripennis (Asian longhorned beetle)
KEGG pathway agb00790
Organism: Anoplophora glabripennis (Asian longhorned beetle) (Eukaryotes > Animals > Insects > Coleoptera)
Genes are placed on KEGG's reference pathway by orthology. The organism may not use every step.
Class: Metabolism > Metabolism of cofactors and vitamins

Tetrahydrobiopterin biosynthesis, GTP => BH4 (module M00842, complete in this genome)
1) GTP => Formamidopyrimidine nucleoside triphosphate. GTP + H2O <=> Formamidopyrimidine nucleoside triphosphate (R00428, EC 3.5.4.16). Catalysed by GTP cyclohydrolase IA: Pu (108913320).
2) Formamidopyrimidine nucleoside triphosphate => 2,5-Diaminopyrimidine nucleoside triphosphate. Formamidopyrimidine nucleoside triphosphate + H2O <=> 2,5-Diaminopyrimidine nucleoside triphosphate + Formate (R05046, EC 3.5.4.16). Catalysed by GTP cyclohydrolase IA: Pu.
3) 2,5-Diaminopyrimidine nucleoside triphosphate <=> 2,5-Diamino-6-(5'-triphosphoryl-3',4'-trihydroxy-2'-oxopentyl)-amino-4-oxopyrimidine (R05048, EC 3.5.4.16). Catalysed by GTP cyclohydrolase IA: Pu.
4) 2,5-Diamino-6-(5'-triphosphoryl-3',4'-trihydroxy-2'-oxopentyl)-amino-4-oxopyrimidine => 7,8-Dihydroneopterin 3'-triphosphate. 7,8-Dihydroneopterin 3'-triphosphate + H2O <=> 2,5-Diamino-6-(5'-triphosphoryl-3',4'-trihydroxy-2'-oxopentyl)-amino-4-oxopyrimidine (R04639, EC 3.5.4.16). Catalysed by GTP cyclohydrolase IA: Pu.
5) 7,8-Dihydroneopterin 3'-triphosphate => 6-Pyruvoyltetrahydropterin. 7,8-Dihydroneopterin 3'-triphosphate <=> 6-Pyruvoyltetrahydropterin + Triphosphate (R04286, EC 4.2.3.12). Catalysed by 6-pyruvoyltetrahydropterin/6-carboxytetrahydropterin synthase: purple (108908734).
6) 6-Pyruvoyltetrahydropterin => Tetrahydrobiopterin. Tetrahydrobiopterin + 2 NADP+ <=> 6-Pyruvoyltetrahydropterin + 2 NADPH + 2 H+ (R08208, EC 1.1.1.153). Catalysed by sepiapterin reductase: 108915085.

Molybdenum cofactor biosynthesis, GTP => molybdenum cofactor (module M00880, complete in this genome)
1) GTP => (8S)-3',8-Cyclo-7,8-dihydroguanosine 5'-triphosphate. GTP + S-Adenosyl-L-methionine + Reduced acceptor <=> (8S)-3',8-Cyclo-7,8-dihydroguanosine 5'-triphosphate + 5'-Deoxyadenosine + L-Methionine + Acceptor (R09394, EC 4.1.99.22). Catalysed by GTP 3',8-cyclase / cyclic pyranopterin monophosphate synthase: Mocs1 (108914642).
2) (8S)-3',8-Cyclo-7,8-dihydroguanosine 5'-triphosphate => Precursor Z. (8S)-3',8-Cyclo-7,8-dihydroguanosine 5'-triphosphate + H2O <=> Precursor Z + Diphosphate (R11372, EC 4.6.1.17). Catalysed by GTP 3',8-cyclase / cyclic pyranopterin monophosphate synthase: Mocs1.
3) Precursor Z => Molybdopterin. Precursor Z + 2 Thiocarboxy-[sulfur-carrier protein] <=> Molybdopterin + 2 Sulfur-carrier protein (R09395, EC 2.8.1.12). Catalysed by molybdopterin synthase catalytic subunit: Mocs2B (108915284).
4) Molybdopterin => Adenylated molybdopterin. ATP + Molybdopterin <=> Diphosphate + Adenylated molybdopterin (R09726, EC 2.7.7.75). Catalysed by gephyrin: cin (108911110).
5) Adenylated molybdopterin => Molybdoenzyme molybdenum cofactor. Adenylated molybdopterin + Molybdate <=> Molybdoenzyme molybdenum cofactor + AMP + H2O (R09735, EC 2.10.1.1). Catalysed by gephyrin: cin.

Tetrahydrofolate biosynthesis, GTP => THF (module M00126, partly present)
1) GTP => Formamidopyrimidine nucleoside triphosphate. Reaction R00428 (Pu), as in step 1 of module M00842.
2) Formamidopyrimidine nucleoside triphosphate => 2,5-Diaminopyrimidine nucleoside triphosphate. Reaction R05046 (Pu), as in step 2 of module M00842.
3) 2,5-Diaminopyrimidine nucleoside triphosphate => 2,5-Diamino-6-(5'-triphosphoryl-3',4'-trihydroxy-2'-oxopentyl)-amino-4-oxopyrimidine. Reaction R05048 (Pu), as in step 3 of module M00842.
4) 2,5-Diamino-6-(5'-triphosphoryl-3',4'-trihydroxy-2'-oxopentyl)-amino-4-oxopyrimidine => 7,8-Dihydroneopterin 3'-triphosphate. Reaction R04639 (Pu), as in step 4 of module M00842.
5) 7,8-Dihydroneopterin 3'-triphosphate => Dihydroneopterin phosphate. Reaction R04638. No gene is listed for this step.
6) Dihydroneopterin phosphate => 7,8-Dihydroneopterin. Reaction R04621. No gene is listed for this step.
  Alternative to steps 5-6: 7,8-Dihydroneopterin 3'-triphosphate => 7,8-Dihydroneopterin. 7,8-Dihydroneopterin 3'-triphosphate + 3 H2O <=> 7,8-Dihydroneopterin + 3 Orthophosphate (R04620, EC 3.1.3.1). Catalysed by alkaline phosphatase: 108906266, 108907121, 108907122, 108909108, Alp12 (108909660), 108912752, 108912756, 111691312.
7) 7,8-Dihydroneopterin => 6-(Hydroxymethyl)-7,8-dihydropterin. Reaction R03504. No gene is listed for this step.
8) 6-(Hydroxymethyl)-7,8-dihydropterin => 6-Hydroxymethyl-7,8-dihydropterin diphosphate. Reaction R03503. No gene is listed for this step.
9) From the product of step 7: 6-(Hydroxymethyl)-7,8-dihydropterin => Dihydropteroate. Reaction R03066. No gene is listed for this step.
10) From the product of step 8: 6-Hydroxymethyl-7,8-dihydropterin diphosphate => Dihydropteroate. Reaction R03067. No gene is listed for this step.
11) Dihydropteroate => Dihydrofolate. ATP + Dihydropteroate + L-Glutamate <=> ADP + Orthophosphate + Dihydrofolate (R02237, EC 6.3.2.17). Catalysed by folylpolyglutamate synthase: 108907171, 108912377.
12) Dihydrofolate <=> Tetrahydrofolate. Tetrahydrofolate + NAD+ <=> Dihydrofolate + NADH + H+ (R00936, EC 1.5.1.3). Catalysed by dihydrofolate reductase: 108904720. Alternatively: Tetrahydrofolate + NADP+ <=> Dihydrofolate + NADPH + H+ (R00939, EC 1.5.1.3). Catalysed by dihydrofolate reductase: 108904720.

Further reactions
  7,8-Dihydroneopterin 3'-triphosphate => 6-Carboxy-5,6,7,8-tetrahydropterin. 7,8-Dihydroneopterin 3'-triphosphate + H2O <=> 6-Carboxy-5,6,7,8-tetrahydropterin + Acetaldehyde + Triphosphate (R09959, EC 4.1.2.50). Catalysed by 6-pyruvoyltetrahydropterin/6-carboxytetrahydropterin synthase: purple.
  Dihydrofolate <=> Folate. Dihydrofolate + NAD+ <=> Folate + NADH + H+ (R02235, EC 1.5.1.3). Catalysed by dihydrofolate reductase: 108904720.
  Folate => Tetrahydrofolate. Tetrahydrofolate + 2 NAD+ <=> Folate + 2 NADH + 2 H+ (R00937, EC 1.5.1.3). Catalysed by dihydrofolate reductase: 108904720.
  Tetrahydrofolate <=> THF-L-glutamate. ATP + Tetrahydrofolate + L-Glutamate <=> ADP + Orthophosphate + THF-L-glutamate (R00942, EC 6.3.2.17). Catalysed by folylpolyglutamate synthase: 108907171, 108912377.
  Folate => Tetrahydrofolate. Tetrahydrofolate + 2 NADP+ <=> Folate + 2 NADPH + 2 H+ (R00940, EC 1.5.1.3). Catalysed by dihydrofolate reductase: 108904720.
  Dihydrofolate <=> Folate. Dihydrofolate + NADP+ <=> Folate + NADPH + H+ (R02236, EC 1.5.1.3). Catalysed by dihydrofolate reductase: 108904720.
  6-Pyruvoyltetrahydropterin => 6-Lactoyl-5,6,7,8-tetrahydropterin. 6-Lactoyl-5,6,7,8-tetrahydropterin + NADP+ <=> 6-Pyruvoyltetrahydropterin + NADPH + H+ (R04285, EC 1.1.1.184, 1.1.1.21). Catalysed by aldehyde reductase: 108903570, 108903579, 108903590, 108903619, 108903791, 108903801, 108903987, 108904008, 108907773, 108909030; carbonyl reductase 1: 108905046, 108905085, 108905086, 111691295.
  6-Lactoyl-5,6,7,8-tetrahydropterin => Tetrahydrobiopterin. Tetrahydrobiopterin + NADP+ <=> 6-Lactoyl-5,6,7,8-tetrahydropterin + NADPH + H+ (R01813, EC 1.1.1.153). Catalysed by sepiapterin reductase: 108915085.
  Tetrahydrobiopterin => 4a-Hydroxytetrahydrobiopterin. L-Phenylalanine + Tetrahydrobiopterin + Oxygen <=> L-Tyrosine + 4a-Hydroxytetrahydrobiopterin (R07211, EC 1.14.16.1). Catalysed by phenylalanine-4-hydroxylase: 108910083.
  4a-Hydroxytetrahydrobiopterin => Dihydrobiopterin. 4a-Hydroxytetrahydrobiopterin <=> Dihydrobiopterin + H2O (R04734, EC 4.2.1.96). Catalysed by 4a-hydroxytetrahydrobiopterin dehydratase: 108909173.
  Dihydrobiopterin <=> Tetrahydrobiopterin. Dihydrobiopterin + NADH + H+ <=> Tetrahydrobiopterin + NAD+ (R01793, EC 1.5.1.34). Catalysed by dihydropteridine reductase: 108916532.
  Tetrahydrobiopterin => 4a-Hydroxytetrahydrobiopterin. L-Tyrosine + Tetrahydrobiopterin + Oxygen <=> 3,4-Dihydroxy-L-phenylalanine + 4a-Hydroxytetrahydrobiopterin (R07212, EC 1.14.16.2). Catalysed by tyrosine 3-monooxygenase: ple (108910114).
  Tetrahydrobiopterin => 4a-Hydroxytetrahydrobiopterin. L-Tryptophan + Tetrahydrobiopterin + Oxygen <=> 5-Hydroxy-L-tryptophan + 4a-Hydroxytetrahydrobiopterin (R07213, EC 1.14.16.4). Catalysed by tryptophan 5-monooxygenase: 108910106.
  Dihydrobiopterin <=> Tetrahydrobiopterin. Dihydrobiopterin + NADPH + H+ <=> Tetrahydrobiopterin + NADP+ (R01794, EC 1.5.1.34). Catalysed by dihydropteridine reductase: 108916532.
  7,8-Dihydrobiopterin => Tetrahydrobiopterin. Tetrahydrobiopterin + NADP+ <=> 7,8-Dihydrobiopterin + NADPH + H+ (R11765, EC 1.5.1.3). Catalysed by dihydrofolate reductase: 108904720.
  Sepiapterin => 7,8-Dihydrobiopterin. 7,8-Dihydrobiopterin + NADP+ <=> Sepiapterin + NADPH + H+ (R02975, EC 1.1.1.153, 1.1.1.184). Catalysed by sepiapterin reductase: 108915085; carbonyl reductase 1: 108905046, 108905085, 108905086, 111691295.
  6-Pyruvoyltetrahydropterin => 6-(1'-Hydroxy-2'-oxopropyl)-tetrahydropterin. 6-(1'-Hydroxy-2'-oxopropyl)-tetrahydropterin + NADP+ <=> 6-Pyruvoyltetrahydropterin + NADPH + H+ (R11763, EC 1.1.1.153). Catalysed by sepiapterin reductase: 108915085.
  6-(1'-Hydroxy-2'-oxopropyl)-tetrahydropterin => Tetrahydrobiopterin. Tetrahydrobiopterin + NADP+ <=> 6-(1'-Hydroxy-2'-oxopropyl)-tetrahydropterin + NADPH + H+ (R11764, EC 1.1.1.21). Catalysed by aldehyde reductase: 108903570, 108903579, 108903590, 108903619, 108903791, 108903801, 108903987, 108904008, 108907773, 108909030.
  Molybdoenzyme molybdenum cofactor => Thio-molybdenum cofactor. Molybdoenzyme molybdenum cofactor + L-Cysteine + Reduced acceptor + H+ <=> Thio-molybdenum cofactor + L-Alanine + H2O + Acceptor (R11583, EC 2.8.1.9). Catalysed by molybdenum cofactor sulfurtransferase: mal (108908317).
  THF-polyglutamate <=> THF-polyglutamate. ATP + THF-polyglutamate(n) + L-Glutamate <=> ADP + Orthophosphate + THF-polyglutamate(n+1) (R04241, EC 6.3.2.17). Catalysed by folylpolyglutamate synthase: 108907171, 108912377.
  THF-polyglutamate => Tetrahydrofolate. THF-polyglutamate + (n-1) H2O <=> Tetrahydrofolate + (n-1) L-Glutamate (R04242, EC 3.4.19.9). Catalysed by gamma-glutamyl hydrolase: 108912203, 108912234.

Compounds on the reference map, across all species
GTP; Tetrahydrofolate; 5-Phospho-alpha-D-ribose 1-diphosphate; 4-Hydroxybenzoate; Chorismate; Glycolaldehyde; Dihydrobiopterin; Tetrahydrobiopterin; Dihydrofolate; Folate; 4-Aminobenzoate; Sepiapterin; Dihydropteroate; 5,6,7,8-Tetrahydromethanopterin; 6-(Hydroxymethyl)-7,8-dihydropterin; 2,5-Diamino-6-(5-phospho-D-ribosylamino)pyrimidin-4(3H)-one; Pyrimidodiazepine; 7,8-Dihydrobiopterin; THF-polyglutamate; 6-Pyruvoyltetrahydropterin; 6-Lactoyl-5,6,7,8-tetrahydropterin; 6-Hydroxymethyl-7,8-dihydropterin diphosphate; 7,8-Dihydroneopterin; 7,8-Dihydroneopterin 3'-triphosphate; Formamidopyrimidine nucleoside triphosphate; 2,5-Diaminopyrimidine nucleoside triphosphate; Molybdopterin; Dihydroneopterin phosphate; Neopterin; 7,8-Dihydromethanopterin; 2,5-Diamino-6-(5'-triphosphoryl-3',4'-trihydroxy-2'-oxopentyl)-amino-4-oxopyrimidine; Biopterin; THF-L-glutamate; 4-Amino-4-deoxychorismate; 4a-Hydroxytetrahydrobiopterin; 7-Cyano-7-carbaguanine; 7-Aminomethyl-7-carbaguanine; Molybdoenzyme molybdenum cofactor; Precursor Z; Tetrahydrosarcinapterin; Adenylated molybdopterin; Guanylyl molybdenum cofactor; 6-Carboxy-5,6,7,8-tetrahydropterin; 7-Carboxy-7-carbaguanine; L-threo-Tetrahydrobiopterin; 4-(beta-D-Ribofuranosyl)aniline 5'-phosphate; N-[(7,8-Dihydropterin-6-yl)methyl]-4-(beta-D-ribofuranosyl)aniline 5'-phosphate; 7,8-Dihydroneopterin 2'-phosphate; 7,8-Dihydroneopterin 2',3'-cyclic phosphate; 5,6,7,8-Tetrahydromonapterin; 7,8-Dihydromonapterin; 7,8-Dihydroxanthopterin; 7,8-Dihydromonapterin 3'-triphosphate; 4-(beta-D-Ribofuranosyl)phenol 5'-phosphate; (8S)-3',8-Cyclo-7,8-dihydroguanosine 5'-triphosphate; Cytidylyl molybdenum cofactor; Thio-molybdenum cofactor; 6-(1'-Hydroxy-2'-oxopropyl)-tetrahydropterin

Modules complete in this genome
  Tetrahydrobiopterin biosynthesis, GTP => BH4 (M00842)
  Molybdenum cofactor biosynthesis, GTP => molybdenum cofactor (M00880)

Related pathways
  Purine metabolism; Phenylalanine, tyrosine and tryptophan biosynthesis; One carbon pool by folate
